Fatty acid beta-oxidation in Halorubrum persicum

Class: Lipid metabolism. Proteins placed by automatic annotation (unreviewed entries).

Other members. Genes: DJ69_15505 (A0A2G1WFH8)
